A KEGG organism pathway
Organism: Enterococcus saccharolyticus (Prokaryotes > Bacteria > Bacilli > Enterococcus)
Projected from a reference pathway through KEGG orthologs, so not all of it need apply to this organism.
Only part of this genome's gene assignments is listed here.

Reaction sequence 1 (genes listed for only part of it):
1) Pantothenate => D-4'-Phosphopantothenate. ATP + Pantothenate <=> ADP + D-4'-Phosphopantothenate (R03018, EC 2.7.1.33). Catalysed by type I pantothenate kinase: coaA (ACMHDP_08215).
2) D-4'-Phosphopantothenate => (R)-4'-Phosphopantothenoyl-L-cysteine. Reaction R04230 or R04231.
3) (R)-4'-Phosphopantothenoyl-L-cysteine => Pantetheine 4'-phosphate. (R)-4'-Phosphopantothenoyl-L-cysteine <=> Pantetheine 4'-phosphate + CO2 (R03269, EC 4.1.1.36). Catalysed by phosphopantothenoylcysteine decarboxylase: coaC (ACMHDP_05445).
4) Pantetheine 4'-phosphate <=> Dephospho-CoA. ATP + Pantetheine 4'-phosphate <=> Diphosphate + Dephospho-CoA (R03035, EC 2.7.7.3). Catalysed by pantetheine-phosphate adenylyltransferase: coaD (ACMHDP_03525).
5) Dephospho-CoA => CoA. ATP + Dephospho-CoA <=> ADP + CoA (R00130, EC 2.7.1.24). Catalysed by dephospho-CoA kinase: coaE (ACMHDP_03465).

Further reactions:
  CoA + Apo-[acyl-carrier protein] => Acyl-carrier protein + Adenosine 3',5'-bisphosphate. CoA + Apo-[acyl-carrier protein] <=> Adenosine 3',5'-bisphosphate + Acyl-carrier protein (R01625, EC 2.7.8.7). Catalysed by holo-[acyl-carrier protein] synthase: acpS (ACMHDP_10580).
  Pyruvate => (S)-2-Acetolactate. (S)-2-Acetolactate + CO2 <=> 2 Pyruvate (R00226, EC 2.2.1.6). Catalysed by acetolactate synthase I/III small subunit: ilvN (ACMHDP_01135).
  (S)-2-Acetolactate => (R)-2,3-Dihydroxy-3-methylbutanoate. (R)-2,3-Dihydroxy-3-methylbutanoate + NADP+ <=> (S)-2-Acetolactate + NADPH + H+ (R04439, EC 1.1.1.86). Catalysed by ketol-acid reductoisomerase: ilvC (ACMHDP_01140).
  (R)-2,3-Dihydroxy-3-methylbutanoate => 3-Methyl-2-oxobutanoic acid. (R)-2,3-Dihydroxy-3-methylbutanoate <=> 3-Methyl-2-oxobutanoic acid + H2O (R04441, EC 4.2.1.9). Catalysed by dihydroxy-acid dehydratase: ilvD (ACMHDP_01125), ilvD (ACMHDP_12585).
  Pantetheine => Pantetheine 4'-phosphate. ATP + Pantetheine <=> ADP + Pantetheine 4'-phosphate (R02971, EC 2.7.1.33). Catalysed by type I pantothenate kinase: coaA.
  N-((R)-Pantothenoyl)-L-cysteine => (R)-4'-Phosphopantothenoyl-L-cysteine. ATP + N-((R)-Pantothenoyl)-L-cysteine <=> ADP + (R)-4'-Phosphopantothenoyl-L-cysteine (R04391, EC 2.7.1.33). Catalysed by type I pantothenate kinase: coaA.

The pathway described above: Pantothenate and CoA biosynthesis - Enterococcus saccharolyticus
KEGG pathway esy00770
Class: Metabolism > Metabolism of cofactors and vitamins

Modules complete in this genome:
  Valine/isoleucine biosynthesis, pyruvate => valine / 2-oxobutanoate => isoleucine (M00019)
  Coenzyme A biosynthesis, pantothenate => CoA (M00120)
